Organism: Oropetium thomaeum
Source: MapMan bin assignment (PLAZA 5.0)

Genes assigned to this bin (1):
- Ot_Chr6_gn36988

MapMan bin: Phytohormone action > salicylic acid > conjugation and degradation > salicylic acid 3-hydroxylase (DLO)
Identifier: 11.8.3.4
Parent bin: Phytohormone action > salicylic acid > conjugation and degradation
